A KEGG organism pathway
Organism: Dermabacter vaginalis (Prokaryotes > Bacteria > Actinomycetota > Dermabacter)
Genes are placed on KEGG's reference pathway by orthology. The organism may not use every step.
Only part of this genome's gene assignments is listed here.

## Genes
DAD186_01230: peptidylprolyl isomerase [K03767; EC 5.2.1.8]

Name of this pathway: Cationic antimicrobial peptide (CAMP) resistance - Dermabacter vaginalis
KEGG pathway dva01503
Class: Human Diseases > Drug resistance: antimicrobial
